# Lipid metabolism > glycerolipid biosynthesis > phosphatidylglycerol > phosphatidylglycerophosphate phosphatase (PGPP)

Organism: Capsicum annuum
Source: MapMan bin assignment (PLAZA 5.0)

Genes assigned to this bin (5):
- CAN.G1530.4
- CAN.G164.23
- CAN.G44.13
- CAN.G585.52
- CAN.G732.7

Identifier: 5.2.7.3
Parent bin: Lipid metabolism > glycerolipid biosynthesis > phosphatidylglycerol
